Biotin biosynthesis in Chryseobacterium phosphatilyticum

Class: Cofactor biosynthesis. Proteins placed by automatic annotation (unreviewed entries).

Sub-pathway: 7,8-diaminononanoate from 8-amino-7-oxononanoate (SAM route)
Step 1 of 1: adenosylmethionine--8-amino-7-oxononanoate transaminase (EC 2.6.1.62). Genes: bioA (C1631_002995, A0A316XFU8)
  (8S)-8-amino-7-oxononanoate + S-adenosyl-L-methionine = S-adenosyl-4-methylsulfanyl-2-oxobutanoate + (7R,8S)-7,8-diammoniononanoate [RHEA:16861]

Sub-pathway: biotin from 7,8-diaminononanoate
Step 1 of 2: dethiobiotin synthase (EC 6.3.3.3). Genes: bioD (C1631_003005, A0A316XJL5)
  (7R,8S)-7,8-diammoniononanoate + CO2 + ATP = (4R,5S)-dethiobiotin + ADP + phosphate + 3 H(+) [RHEA:15805]
  (7R,8S)-8-amino-7-(carboxyamino)nonanoate + ATP = (4R,5S)-dethiobiotin + ADP + phosphate + H(+) [RHEA:63684]
Step 2 of 2: biotin synthase (EC 2.8.1.6). Genes: bioB (C1631_003000, A0A316XD42)
  (4R,5S)-dethiobiotin + (sulfur carrier)-SH + 2 reduced [2Fe-2S]-[ferredoxin] + 2 S-adenosyl-L-methionine = (sulfur carrier)-H + biotin + 2 5'-deoxyadenosine + 2 L-methionine + 2 oxidized [2Fe-2S]-[ferredoxin] [RHEA:22060]
